Selenocysteinyl-tRNA(Sec) biosynthesis in Ramlibacter tataouinensis TTB310

Class: Aminoacyl-tRNA biosynthesis. Proteins placed by automatic annotation (unreviewed entries).

Sub-pathway: L-seryl-tRNA(Sec) from L-serine and tRNA(Sec)
Step 1 of 1: serine--tRNA ligase (EC 6.1.1.11). Genes: serS (Rta_30270, F5XW33)
  tRNA(Sec) + L-serine + ATP = L-seryl-tRNA(Sec) + AMP + diphosphate + H(+) [RHEA:42580]
  tRNA(Ser) + L-serine + ATP = L-seryl-tRNA(Ser) + AMP + diphosphate + H(+) [RHEA:12292]
